Hexose metabolism in Pectinatus brassicae

Class: Carbohydrate metabolism. Proteins placed by automatic annotation (unreviewed entries).

Member: aldose 1-epimerase (EC 5.1.3.3). Genes: HNR32_001389 (A0A840UEU4)
  alpha-D-glucose = beta-D-glucose [RHEA:10264]
